# Lysine degradation - Paracoccus pantotrophus
KEGG pathway ppan00310
Organism: Paracoccus pantotrophus (Prokaryotes > Bacteria > Alphaproteobacteria > Paracoccus)
Projected from a reference pathway through KEGG orthologs, so not all of it need apply to this organism.
Class: Metabolism > Amino acid metabolism

## Reactions
5-Oxopentanoate <=> Glutarate. 5-Oxopentanoate + NAD+ + H2O <=> Glutarate + NADH + H+ (R02401, EC 1.2.1.20). Catalysed by succinate-semialdehyde dehydrogenase / glutarate-semialdehyde dehydrogenase: ESD82_01225, ESD82_02515, ESD82_07605, ESD82_07680, ESD82_15300, ESD82_18500.
Glutaryl-CoA => Crotonoyl-CoA. Glutaryl-CoA + Electron-transferring flavoprotein <=> Crotonoyl-CoA + Reduced electron-transferring flavoprotein + CO2 (R02488, EC 1.3.8.6). Catalysed by glutaryl-CoA dehydrogenase: ESD82_02535, ESD82_07050.
Crotonoyl-CoA => (S)-3-Hydroxybutanoyl-CoA. (S)-3-Hydroxybutanoyl-CoA <=> Crotonoyl-CoA + H2O (R03026, EC 4.2.1.17). Catalysed by 3-hydroxyacyl-CoA dehydrogenase / enoyl-CoA hydratase / 3-hydroxybutyryl-CoA epimerase: ESD82_07335.
(S)-3-Hydroxybutanoyl-CoA <=> Acetoacetyl-CoA. (S)-3-Hydroxybutanoyl-CoA + NAD+ <=> Acetoacetyl-CoA + NADH + H+ (R01975, EC 1.1.1.35). Catalysed by 3-hydroxyacyl-CoA dehydrogenase / enoyl-CoA hydratase / 3-hydroxybutyryl-CoA epimerase: ESD82_07335.
Acetoacetyl-CoA => Acetyl-CoA. 2 Acetyl-CoA <=> CoA + Acetoacetyl-CoA (R00238, EC 2.3.1.9). Catalysed by acetyl-CoA C-acetyltransferase: ESD82_00115, ESD82_07330, ESD82_09930, ESD82_10370, ESD82_10765, ESD82_17305.
Delta1-Piperideine-2-carboxylate => L-Pipecolate. L-Pipecolate + NADP+ <=> Delta1-Piperideine-2-carboxylate + NADPH + H+ (R02203, EC 1.5.1.21). Catalysed by delta1-piperideine-2-carboxylate reductase: ESD82_08915, ESD82_09045, ESD82_09100.
Enzyme N6-(dihydrolipoyl)lysine => Enzyme N6-(lipoyl)lysine. Enzyme N6-(dihydrolipoyl)lysine + NAD+ <=> Enzyme N6-(lipoyl)lysine + NADH + H+ (R07618, EC 1.8.1.4). Catalysed by dihydrolipoyl dehydrogenase: lpdA (ESD82_07875), lpdA (ESD82_09360), lpdA (ESD82_12255), lpdA (ESD82_12555).
L-Lysine <=> (3S)-3,6-Diaminohexanoate (R00461, EC 5.4.3.2). Catalysed by lysine 2,3-aminomutase: ESD82_05285.
L-Lysine => N6-(L-1,3-Dicarboxypropyl)-L-lysine. N6-(L-1,3-Dicarboxypropyl)-L-lysine + NAD+ + H2O <=> L-Lysine + 2-Oxoglutarate + NADH + H+ (R00715, EC 1.5.1.7). Catalysed by saccharopine dehydrogenase (NAD+, L-lysine forming): ESD82_10970.
D-Lysine <=> 6-Amino-2-oxohexanoate. D-Lysine + 2-Oxo acid <=> 6-Amino-2-oxohexanoate + D-Amino acid (R02851, EC 2.6.1.21). Catalysed by D-alanine transaminase: ESD82_17885.
4-Trimethylammoniobutanal => 4-Trimethylammoniobutanoate. 4-Trimethylammoniobutanal + NAD+ + H2O <=> 4-Trimethylammoniobutanoate + NADH + H+ (R03283, EC 1.2.1.3). Catalysed by aldehyde dehydrogenase (NAD+): ESD82_01215, ESD82_04355, ESD82_06295, ESD82_07835, ESD82_10485.
